7-cyano-7-deazaguanine biosynthesis in Acidiluteibacter ferrifornacis

Class: Purine metabolism. Proteins placed by automatic annotation (unreviewed entries).

Member: 6-carboxytetrahydropterin synthase (EC 4.1.2.50). Genes: GQN54_09555 (A0A6N9NLK7), queD (GQN54_13315, A0A6N9NMJ1)
  7,8-dihydroneopterin 3'-triphosphate + H2O = 6-carboxy-5,6,7,8-tetrahydropterin + triphosphate + acetaldehyde + 2 H(+) [RHEA:27966]
Member: 7-carboxy-7-deazaguanine synthase (EC 4.3.99.3). Genes: queE (GQN54_00890, A0A6N9NFT5)
  6-carboxy-5,6,7,8-tetrahydropterin + H(+) = 7-carboxy-7-carbaguanine + NH4(+) [RHEA:27974]
